2-dehydro-3-deoxy-D-gluconate degradation in Mixta intestinalis

Class: Carbohydrate acid metabolism. Proteins placed by automatic annotation (unreviewed entries).

Sub-pathway: D-glyceraldehyde 3-phosphate and pyruvate from 2-dehydro-3-deoxy-D-gluconate
Step 2 of 2: 2-dehydro-3-deoxy-phosphogluconate aldolase (EC 4.1.2.14); 2-dehydro-3-deoxy-phosphogluconate/2-dehydro-3-deoxy-6-phosphogalactonate aldolase (EC 4.1.2.55). Genes: eda (C7M51_01625, A0A6P1PZN8)
  2-dehydro-3-deoxy-6-phospho-D-gluconate = D-glyceraldehyde 3-phosphate + pyruvate [RHEA:17089]
